Organism: Actinoplanes derwentensis. Proteins placed by automatic annotation (unreviewed entries).

Sub-pathway: 2-oxobutanoate from pyruvate
Step 1 of 3: (R)-citramalate synthase (EC 2.3.3.21). Genes: SAMN04489716_7974 (A0A1H2D3Y0)
  pyruvate + acetyl-CoA + H2O = (3R)-citramalate + CoA + H(+) [RHEA:19045]

Sub-pathway: L-isoleucine from 2-oxobutanoate
Step 1 of 4: acetolactate synthase (EC 2.2.1.6). Genes: SAMN04489716_7961 (A0A1H2D4D1), SAMN04489716_7960 (A0A1H2D4P1)
  2 pyruvate + H(+) = (2S)-2-acetolactate + CO2 [RHEA:25249]
Step 2 of 4: ketol-acid reductoisomerase (NADP(+)) (EC 1.1.1.86); ketol-acid reductoisomerase [NAD(P)(+)] (EC 1.1.1.383). Genes: ilvC (SAMN04489716_7962, A0A1H2D4H1)
  (2R)-2,3-dihydroxy-3-methylbutanoate + NADP(+) = (2S)-2-acetolactate + NADPH + H(+) [RHEA:22068]
  (2R,3R)-2,3-dihydroxy-3-methylpentanoate + NADP(+) = (S)-2-ethyl-2-hydroxy-3-oxobutanoate + NADPH + H(+) [RHEA:13493]
Step 3 of 4: dihydroxy-acid dehydratase (EC 4.2.1.9). Genes: ilvD (SAMN04489716_7958, A0A1H2D4G1)
  (2R)-2,3-dihydroxy-3-methylbutanoate = 3-methyl-2-oxobutanoate + H2O [RHEA:24809]
  (2R,3R)-2,3-dihydroxy-3-methylpentanoate = (S)-3-methyl-2-oxopentanoate + H2O [RHEA:27694]
Step 4 of 4: branched-chain-amino-acid transaminase (EC 2.6.1.42). Genes: SAMN04489716_7966 (A0A1H2D4G0)
  L-isoleucine + 2-oxoglutarate = (S)-3-methyl-2-oxopentanoate + L-glutamate [RHEA:24801]
  L-valine + 2-oxoglutarate = 3-methyl-2-oxobutanoate + L-glutamate [RHEA:24813]
  L-leucine + 2-oxoglutarate = 4-methyl-2-oxopentanoate + L-glutamate [RHEA:18321]

Not placed at a step:
Other members. Genes: SAMN04489716_2306 (A0A1H1X3A1)

Pathway: L-isoleucine biosynthesis (amino-acid biosynthesis) in Actinoplanes derwentensis.
